Organism: Calamus simplicifolius
Source: MapMan bin assignment (PLAZA 5.0)

DNA-binding factor (3):
CALSI_Maker00009859, CALSI_Maker00011945, CALSI_Maker00042915

Regulatory protein (1):
CALSI_Maker00012455

MapMan bin: Chromatin organisation > organelle machinery > plastid nucleoid-associated activities
Identifier: 12.6.2
Parent bin: Chromatin organisation > organelle machinery
Child terms with annotated genes: Chromatin organisation > organelle machinery > plastid nucleoid-associated activities > DNA-binding factor (PEND) (3); Chromatin organisation > organelle machinery > plastid nucleoid-associated activities > regulatory protein (TCP34) (1)
